Organism: Marchantia polymorpha
Source: MapMan bin assignment (MapMan store resource 538)

Genes assigned to this bin (1):
- mapoly0007s0160

MapMan bin: Protein modification > phosphorylation > TKL protein kinase superfamily > receptor-like protein kinase (RLCK-IV)
Identifier: 18.4.1.34
Parent bin: Protein modification > phosphorylation > TKL protein kinase superfamily
